TRNA-queuosine biosynthesis in Anaerostipes caccae L1-92

Class: tRNA modification. Proteins placed by automatic annotation (unreviewed entries).

Member: preQ1 synthase (EC 1.7.1.13). Genes: queF (ANACAC_00643, B0MAR7)
  7-aminomethyl-7-carbaguanine + 2 NADP(+) = 7-cyano-7-carbaguanine + 2 NADPH + 3 H(+) [RHEA:13409]
Member: tRNA-guanosine(34) preQ1 transglycosylase (EC 2.4.2.29). Genes: tgt (ANACAC_00919, B0MBX6)
  7-aminomethyl-7-carbaguanine + guanosine(34) in tRNA = 7-aminomethyl-7-carbaguanosine(34) in tRNA + guanine [RHEA:24104]
Member: S-adenosylmethionine:tRNA ribosyltransferase-isomerase (EC 2.4.99.17). Genes: queA (ANACAC_03637, B0MJ32)
  7-aminomethyl-7-carbaguanosine(34) in tRNA + S-adenosyl-L-methionine = epoxyqueuosine(34) in tRNA + adenine + L-methionine + 2 H(+) [RHEA:32155]
Member: epoxyqueuosine reductase (EC 1.17.99.6). Genes: queH (ANACAC_00024, B0M8Z7)
  epoxyqueuosine(34) in tRNA + AH2 = queuosine(34) in tRNA + A + H2O [RHEA:32159]
